Organism: Dianthus caryophyllus
Source: CarnationCyc enzyme list, placed on PMN pathways by enzyme name (computationally predicted pathway/genome database)

Reaction steps:
1. GTP + H2O => H+ + formate + 7,8-dihydroneopterin 3'-triphosphate (EC 3.5.4.16)
   enzyme: GTP cyclohydrolase I, encoded by DCA43819, DCA56442, DCA56443, DCA53127
2. 7,8-dihydroneopterin 3'-triphosphate + H2O => H+ + 7,8-dihydroneopterin 3'-phosphate + diphosphate (EC 3.6.1.67)
   enzyme: dihydroneopterin triphosphate diphosphatase, encoded by DCA62021
3. 7,8-dihydroneopterin 3'-phosphate + H2O => D-erythro-7,8-dihydroneopterin + phosphate (EC 3.6.1)
   no enzyme is linked to this step in the database
4. D-erythro-7,8-dihydroneopterin => glycolaldehyde + 6-(hydroxymethyl)-7,8-dihydropterin (EC 4.1.2.25)
   enzyme: dihydroneopterin aldolase, encoded by DCA59776, DCA17882
5. 6-(hydroxymethyl)-7,8-dihydropterin + ATP => H+ + (7,8-dihydropterin-6-yl)methyl diphosphate + AMP (EC 2.7.6.3)
   enzyme: 2-amino-4-hydroxy-6-hydroxymethyldihydropteridine diphosphokinase, encoded by DCA38737

Genes (8): DCA43819, DCA56442, DCA56443, DCA53127, DCA62021, DCA59776, DCA17882, DCA38737

The pathway described above is: 6-hydroxymethyl-dihydropterin diphosphate biosynthesis I

Identifier: PWY-6147
Pathway class: 6-Hydroxymethyl-Dihydropterin Diphosphate Biosynthesis
Evidence in the reference record: experimental

Summary (from the reference record of this pathway):
6-hydroxymethyl-dihydropterin diphosphate is the pterin precursor for the biosynthesis of several important cofactors, including tetrahydrofolate, methanopterin and sarcinapterin. This pterin is synthesized from GTP in a pathway that starts with GTP cyclohydrolase I, which converts GTP into 7,8-dihydroneopterin triphosphate. The triphosphate motif is removed by process that is still not completely understood, and the resulting 7,8-dihydro-D-neopterin is converted to 6-hydroxymethyl-7,8-dihydropterin by dihydroneopterin aldolase (FolB). In plants the pterin moiety is formed from GTP in the cytosol.
